Organism: Olea europaea
Source: MapMan bin assignment (PLAZA 5.0)

Genes assigned to this bin (3):
- Oeu018153.1
- Oeu023268.1
- Oeu054631.1

MapMan bin: RNA processing > RNA modification > pseudouridylation > tRNA pseudouridine synthase (TruB)
Identifier: 16.5.3.2
Parent bin: RNA processing > RNA modification > pseudouridylation
